Citrate cycle (TCA cycle) in Listeria welshimeri serovar 6b (strain ATCC 35897 / DSM 20650 / SLCC5334)
Subsystem of Path2Models BMID000000140329, a genome-scale metabolic model of Listeria welshimeri serovar 6b (strain ATCC 35897 / DSM 20650 / SLCC5334). It holds 21 reactions and 28 genes.
The model assigns no subsystems; reactions are grouped by the KEGG pathway of their KEGG reaction, so a group may be only a fragment of its pathway. Arrows are two-way because the pipeline did not curate directions.

1. oxalosuccinate carboxy-lyase (2-oxoglutarate-forming) (MNXR5404_i), EC 1.1.1.41, 1.1.1.42, 4.1.1.-
   H(+) + oxalatosuccinate(3-) ⇌ CO(2) + 2-oxoglutarate  (intracellular)
   Genes: lwe1579

2. Isocitrate:NAD+ oxidoreductase (decarboxylating) (MNXR31728_i), EC 1.1.1.286, 1.1.1.41
   NAD(+) + isocitrate(3-) ⇌ NADH(2-) + CO(2) + 2-oxoglutarate  (intracellular)
   Genes: lwe1579

3. 2-oxoglutarate:ferredoxin oxidoreductase (decarboxylating) (MNXR3972_i), EC 1.2.7.3
   2 H(+) + CO(2) + 2 reduced ferredoxin + succinyl-CoA(5-) ⇌ CoA + 2 oxidized ferredoxin + 2-oxoglutarate  (intracellular)
   Genes: lwe1031 or lwe1386

4. R00621 (MNXR59171_i), EC 1.2.4.2
   2 H(+) + 2-oxoglutarate + Thiamine diphosphate ⇌ CO(2) + 3-Carboxy-1-hydroxypropyl-ThPP  (intracellular)
   Genes: lwe1031 or lwe1386

5. R03316 (MNXR59473_i), EC 1.2.4.2
   [Dihydrolipoyllysine-residue succinyltransferase] S-succinyldihydrolipoyllysine + Thiamine diphosphate ⇌ 3-Carboxy-1-hydroxypropyl-ThPP + Enzyme N6-(lipoyl)lysine  (intracellular)
   Genes: lwe1031 or lwe1386

6. R03270 (MNXR59470_i), EC 1.2.4.1
   H(+) + [Dihydrolipoyllysine-residue acetyltransferase] S-acetyldihydrolipoyllysine + Thiamine diphosphate ⇌ 2-Hydroxyethyl-ThPP + Enzyme N6-(lipoyl)lysine  (intracellular)
   Genes: lwe1028 or lwe1029 or lwe1030 or lwe1031 or lwe1386

7. pyruvate:thiamin diphosphate acetaldehydetransferase (decarboxylating) (MNXR59103_i), EC 1.2.4.1, 2.2.1.6, 4.1.1.1
   H(+) + H(+) + pyruvate + Thiamine diphosphate ⇌ CO(2) + 2-Hydroxyethyl-ThPP  (intracellular)
   Genes: lwe1028 or lwe1029 or lwe2003 or lwe2004 or lwe2026 or lwe1030 or lwe1031 or lwe1386 or MetaCyc_GI5X_1049_MONOMER or MetaCyc_GI5X_1050_MONOMER

8. pyruvate:ferredoxin 2-oxidoreductase (CoA-acetylating) (MNXR56605_i), EC 1.2.7.-, 1.2.7.1
   H(+) + CO(2) + reduced ferredoxin + acetyl-CoA(4-) ⇌ CoA + oxidized ferredoxin + pyruvate  (intracellular)
   Genes: lwe1028 or lwe1029 or lwe1030 or lwe1031 or lwe1386 or lwe1422 or lwe1943 or lwe0820 or MetaCyc_GI5X_837_MONOMER

9. Pyruvate:carbon-dioxide ligase (ADP-forming) (MNXR4112_i), EC 6.4.1.1
   pyruvate + ATP + bicarbonate ⇌ H(+) + oxaloacetate + ADP + phosphate  (intracellular)
   Genes: lwe1050 or MetaCyc_GI5X_1071_MONOMER

10. acetyl-CoA:oxaloacetate C-acetyltransferase (thioester-hydrolysing) (MNXR1298_i), EC 2.3.3.1, 2.3.3.3, 4.1.3.7
   H2O + acetyl-CoA(4-) + oxaloacetate ⇌ H(+) + CoA + citrate  (intracellular)
   Genes: lwe1580 or MetaCyc_GI5X_1602_MONOMER

11. citrate hydro-lyase (cis-aconitate-forming) (MNXR443_i), EC 4.2.1.3, 4.2.1.4
   H2O + cis-aconitate(3-) ⇌ citrate  (intracellular)
   Genes: lwe1657 or MetaCyc_GI5X_1679_MONOMER

12. acetyl-CoA:oxaloacetate C-acetyltransferase [(pro-S)-carboxymethyl-forming, ADP-phosphorylating] (MNXR389_i), EC 2.3.3.8, 4.1.3.6
   CoA + citrate + ATP ⇌ acetyl-CoA(4-) + oxaloacetate + ADP + phosphate  (intracellular)
   Genes: lwe1580

13. acetyl-CoA:enzyme N6-(dihydrolipoyl)lysine S-acetyltransferase (MNXR15075_i), EC 2.3.1.12
   dihydrolipoylprotein + acetyl-CoA(4-) ⇌ CoA + [Dihydrolipoyllysine-residue acetyltransferase] S-acetyldihydrolipoyllysine  (intracellular)
   Genes: lwe1030 or lwe1028 or lwe1029 or lwe1031 or lwe1386

14. (S)-malate:NAD+ oxidoreductase (MNXR3464_i), EC 1.1.1.299, 1.1.1.37, 1.1.1.38
   H(+) + NADH(2-) + oxaloacetate ⇌ NAD(+) + (S)-malate  (intracellular)
   Genes: MetaCyc_GI5X_173_MONOMER

15. (S)-malate hydro-lyase (fumarate-forming) (MNXR2338_i), EC 4.2.1.2
   H2O + fumarate(2-) ⇌ (S)-malate  (intracellular)
   Genes: lwe2242 or MetaCyc_GI5X_2298_MONOMER

16. enzyme N6-(dihydrolipoyl)lysine:NAD+ oxidoreductase (MNXR60456_i), EC 1.8.1.4
   H(+) + NADH(2-) + Enzyme N6-(lipoyl)lysine ⇌ dihydrolipoylprotein + NAD(+)  (intracellular)
   Genes: lwe1031 or lwe1386 or lwe1387 or lwe1388 or lwe1389 or lwe1028 or lwe1029 or lwe1030

17. succinyl-CoA:enzyme N6-(dihydrolipoyl)lysine S-succinyltransferase (MNXR15076_i), EC 2.3.1.61
   dihydrolipoylprotein + succinyl-CoA(5-) ⇌ CoA + [Dihydrolipoyllysine-residue succinyltransferase] S-succinyldihydrolipoyllysine  (intracellular)
   Genes: lwe1031 or lwe1386

18. ATP:oxaloacetate carboxy-lyase (transphosphorylating;phosphoenolpyruvate-forming) (MNXR4383_i), EC 4.1.1.49
   CO(2) + ADP + phosphoenolpyruvate ⇌ ATP + oxaloacetate  (intracellular)

19. Isocitrate:NADP+ oxidoreductase (MNXR35657_i), EC 1.1.1.42
   H(+) + oxalatosuccinate(3-) + NADPH ⇌ NADP(+) + isocitrate(3-)  (intracellular)
   Genes: lwe1579

20. isocitrate hydro-lyase (cis-aconitate-forming) (MNXR30609_i), EC 4.2.1.3
   H2O + cis-aconitate(3-) ⇌ isocitrate(3-)  (intracellular)
   Genes: lwe1657

21. Succinate:ubiquinone oxidoreductase (MNXR35686_i), EC 1.3.5.1
   succinate(2-) + Ubiquinone ⇌ Ubiquinol + fumarate(2-)  (intracellular)
   Genes: lwe0312